Cholesterol metabolism in Nomascus leucogenys

Class: Steroid metabolism. Proteins placed by automatic annotation (unreviewed entries).

Member: galactosylceramidase (EC 3.2.1.46); glucosylceramidase (EC 3.2.1.45). Genes: GBA1 (A0A2I3G028)
  cholesteryl 3-beta-D-glucoside + H2O = cholesterol + D-glucose [RHEA:11956]
  a beta-D-galactosyl-(1<->1')-N-acylsphing-4-enine + H2O = D-galactose + an N-acylsphing-4-enine [RHEA:14297]
  a beta-D-glucosyl-(1<->1')-N-acylsphing-4-enine + cholesterol = cholesteryl 3-beta-D-glucoside + an N-acylsphing-4-enine [RHEA:58264]
  a beta-D-glucosyl-(1<->1')-N-acylsphing-4-enine + H2O = an N-acylsphing-4-enine + D-glucose [RHEA:13269]
  a beta-D-galactosyl-(1<->1')-N-acylsphing-4-enine + cholesterol = cholesteryl 3-beta-D-galactoside + an N-acylsphing-4-enine [RHEA:70235]
  beta-D-glucosyl-N-(9Z-octadecenoyl)-sphing-4E-enine + cholesterol = N-(9Z-octadecenoyl)-sphing-4-enine + cholesteryl 3-beta-D-glucoside [RHEA:58324]
  1-(beta-D-galactosyl)-N-dodecanoylsphing-4-enine + cholesterol = cholesteryl 3-beta-D-galactoside + N-dodecanoylsphing-4-enine [RHEA:70255]
  beta-D-glucosyl-N-dodecanoylsphing-4-enine + cholesterol = N-dodecanoylsphing-4-enine + cholesteryl 3-beta-D-glucoside [RHEA:70307]
  beta-D-glucosyl-N-octanoylsphing-4E-enine + cholesterol = N-octanoylsphing-4-enine + cholesteryl 3-beta-D-glucoside [RHEA:70303]
  beta-D-glucosyl-(1<->1')-N-(15Z-tetracosenoyl)-sphing-4-enine + cholesterol = N-(15Z-tetracosenoyl)-sphing-4-enine + cholesteryl 3-beta-D-glucoside [RHEA:70315]
  a beta-D-xylosyl-(1<->1')-N-acylsphing-4-enine + cholesterol = cholesteryl 3-beta-D-xyloside + an N-acylsphing-4-enine [RHEA:70239]
  beta-D-glucosyl-(1<->1)-N-octadecanoylsphing-4-enine + cholesterol = cholesteryl 3-beta-D-glucoside + N-octadecanoylsphing-4-enine [RHEA:70311]
  beta-D-xylosyl-(1<->1')-N-(9Z-octadecenoyl)-sphing-4-enine + cholesterol = cholesteryl 3-beta-D-xyloside + N-(9Z-octadecenoyl)-sphing-4-enine [RHEA:70251]
Member: glucosylceramidase (EC 3.2.1.45); galactosylceramidase (EC 3.2.1.46). Genes: LOC100593727 (A0A2I3G8A2)
  a beta-D-glucosyl-(1<->1')-N-acylsphing-4-enine + H2O = an N-acylsphing-4-enine + D-glucose [RHEA:13269]
  a beta-D-glucosyl-(1<->1')-N-acylsphing-4-enine + cholesterol = cholesteryl 3-beta-D-glucoside + an N-acylsphing-4-enine [RHEA:58264]
  cholesteryl 3-beta-D-glucoside + H2O = cholesterol + D-glucose [RHEA:11956]
  1-(beta-D-galactosyl)-N-dodecanoylsphing-4-enine + cholesterol = cholesteryl 3-beta-D-galactoside + N-dodecanoylsphing-4-enine [RHEA:70255]
  a beta-D-galactosyl-(1<->1')-N-acylsphing-4-enine + cholesterol = cholesteryl 3-beta-D-galactoside + an N-acylsphing-4-enine [RHEA:70235]
  a beta-D-galactosyl-(1<->1')-N-acylsphing-4-enine + H2O = D-galactose + an N-acylsphing-4-enine [RHEA:14297]
  beta-D-glucosyl-N-(9Z-octadecenoyl)-sphing-4E-enine + cholesterol = N-(9Z-octadecenoyl)-sphing-4-enine + cholesteryl 3-beta-D-glucoside [RHEA:58324]
  beta-D-glucosyl-N-octanoylsphing-4E-enine + cholesterol = N-octanoylsphing-4-enine + cholesteryl 3-beta-D-glucoside [RHEA:70303]
  beta-D-glucosyl-(1<->1')-N-(15Z-tetracosenoyl)-sphing-4-enine + cholesterol = N-(15Z-tetracosenoyl)-sphing-4-enine + cholesteryl 3-beta-D-glucoside [RHEA:70315]
  beta-D-glucosyl-N-dodecanoylsphing-4-enine + cholesterol = N-dodecanoylsphing-4-enine + cholesteryl 3-beta-D-glucoside [RHEA:70307]
  beta-D-xylosyl-(1<->1')-N-(9Z-octadecenoyl)-sphing-4-enine + cholesterol = cholesteryl 3-beta-D-xyloside + N-(9Z-octadecenoyl)-sphing-4-enine [RHEA:70251]
  a beta-D-xylosyl-(1<->1')-N-acylsphing-4-enine + cholesterol = cholesteryl 3-beta-D-xyloside + an N-acylsphing-4-enine [RHEA:70239]
  beta-D-glucosyl-(1<->1)-N-octadecanoylsphing-4-enine + cholesterol = cholesteryl 3-beta-D-glucoside + N-octadecanoylsphing-4-enine [RHEA:70311]
Member: galactosylceramidase (EC 3.2.1.46); glucosylceramidase (EC 3.2.1.45). Genes: LOC100593727 (A0A2I3HJC8)
  a beta-D-galactosyl-(1<->1')-N-acylsphing-4-enine + H2O = D-galactose + an N-acylsphing-4-enine [RHEA:14297]
  cholesteryl 3-beta-D-glucoside + H2O = cholesterol + D-glucose [RHEA:11956]
  a beta-D-glucosyl-(1<->1')-N-acylsphing-4-enine + cholesterol = cholesteryl 3-beta-D-glucoside + an N-acylsphing-4-enine [RHEA:58264]
  a beta-D-glucosyl-(1<->1')-N-acylsphing-4-enine + H2O = an N-acylsphing-4-enine + D-glucose [RHEA:13269]
  beta-D-glucosyl-N-(9Z-octadecenoyl)-sphing-4E-enine + cholesterol = N-(9Z-octadecenoyl)-sphing-4-enine + cholesteryl 3-beta-D-glucoside [RHEA:58324]
  a beta-D-galactosyl-(1<->1')-N-acylsphing-4-enine + cholesterol = cholesteryl 3-beta-D-galactoside + an N-acylsphing-4-enine [RHEA:70235]
  1-(beta-D-galactosyl)-N-dodecanoylsphing-4-enine + cholesterol = cholesteryl 3-beta-D-galactoside + N-dodecanoylsphing-4-enine [RHEA:70255]
  a beta-D-xylosyl-(1<->1')-N-acylsphing-4-enine + cholesterol = cholesteryl 3-beta-D-xyloside + an N-acylsphing-4-enine [RHEA:70239]
  beta-D-glucosyl-N-dodecanoylsphing-4-enine + cholesterol = N-dodecanoylsphing-4-enine + cholesteryl 3-beta-D-glucoside [RHEA:70307]
  beta-D-xylosyl-(1<->1')-N-(9Z-octadecenoyl)-sphing-4-enine + cholesterol = cholesteryl 3-beta-D-xyloside + N-(9Z-octadecenoyl)-sphing-4-enine [RHEA:70251]
  beta-D-glucosyl-(1<->1)-N-octadecanoylsphing-4-enine + cholesterol = cholesteryl 3-beta-D-glucoside + N-octadecanoylsphing-4-enine [RHEA:70311]
  beta-D-glucosyl-N-octanoylsphing-4E-enine + cholesterol = N-octanoylsphing-4-enine + cholesteryl 3-beta-D-glucoside [RHEA:70303]
  beta-D-glucosyl-(1<->1')-N-(15Z-tetracosenoyl)-sphing-4-enine + cholesterol = N-(15Z-tetracosenoyl)-sphing-4-enine + cholesteryl 3-beta-D-glucoside [RHEA:70315]
Member: ferredoxin--NAD(P)(+) reductase (naphthalene dioxygenase ferredoxin-specific) (EC 1.18.1.7); ferredoxin--NADP(+) reductase (EC 1.18.1.2); adrenodoxin-NADP(+) reductase (EC 1.18.1.6). Genes: LOC100604648 (G1RHZ5)
  2 reduced [2Fe-2S]-[ferredoxin] + NADP(+) + H(+) = 2 oxidized [2Fe-2S]-[ferredoxin] + NADPH [RHEA:20125]
  2 reduced [adrenodoxin] + NADP(+) + H(+) = 2 oxidized [adrenodoxin] + NADPH [RHEA:42312]
Member: cholesterol monooxygenase (side-chain-cleaving) (EC 1.14.15.6). Genes: ENSNLEG00000014431.2 (A0A2I3HXG7)
  2 reduced [adrenodoxin] + cholesterol + O2 + 2 H(+) = (22R)-hydroxycholesterol + 2 oxidized [adrenodoxin] + H2O [RHEA:34335]
  6 reduced [adrenodoxin] + cholesterol + 3 O2 + 6 H(+) = 4-methylpentanal + pregnenolone + 6 oxidized [adrenodoxin] + 4 H2O [RHEA:35739]
  (20R,22R)-20,22-dihydroxycholesterol + 2 reduced [adrenodoxin] + O2 + 2 H(+) = 4-methylpentanal + pregnenolone + 2 oxidized [adrenodoxin] + 2 H2O [RHEA:34343]
  (22R)-hydroxycholesterol + 2 reduced [adrenodoxin] + O2 + 2 H(+) = (20R,22R)-20,22-dihydroxycholesterol + 2 oxidized [adrenodoxin] + H2O [RHEA:34339]
Member: adrenodoxin-NADP(+) reductase (EC 1.18.1.6). Genes: LOC100604648 (A0A2I3GDR2)
  2 reduced [adrenodoxin] + NADP(+) + H(+) = 2 oxidized [adrenodoxin] + NADPH [RHEA:42312]
Member: adrenodoxin-NADP(+) reductase (EC 1.18.1.6); ferredoxin--NAD(P)(+) reductase (naphthalene dioxygenase ferredoxin-specific) (EC 1.18.1.7); ferredoxin--NADP(+) reductase (EC 1.18.1.2). Genes: LOC100604648 (A0A2I3G4F1)
  2 reduced [adrenodoxin] + NADP(+) + H(+) = 2 oxidized [adrenodoxin] + NADPH [RHEA:42312]
  2 reduced [2Fe-2S]-[ferredoxin] + NADP(+) + H(+) = 2 oxidized [2Fe-2S]-[ferredoxin] + NADPH [RHEA:20125]
Member: galactosylceramidase (EC 3.2.1.46); glucosylceramidase (EC 3.2.1.45). Genes: GBA1 (A0A2I3GUT2)
  a beta-D-glucosyl-(1<->1')-N-acylsphing-4-enine + cholesterol = cholesteryl 3-beta-D-glucoside + an N-acylsphing-4-enine [RHEA:58264]
  cholesteryl 3-beta-D-glucoside + H2O = cholesterol + D-glucose [RHEA:11956]
  a beta-D-galactosyl-(1<->1')-N-acylsphing-4-enine + H2O = D-galactose + an N-acylsphing-4-enine [RHEA:14297]
  beta-D-glucosyl-N-(9Z-octadecenoyl)-sphing-4E-enine + cholesterol = N-(9Z-octadecenoyl)-sphing-4-enine + cholesteryl 3-beta-D-glucoside [RHEA:58324]
  1-(beta-D-galactosyl)-N-dodecanoylsphing-4-enine + cholesterol = cholesteryl 3-beta-D-galactoside + N-dodecanoylsphing-4-enine [RHEA:70255]
  a beta-D-glucosyl-(1<->1')-N-acylsphing-4-enine + H2O = an N-acylsphing-4-enine + D-glucose [RHEA:13269]
  a beta-D-galactosyl-(1<->1')-N-acylsphing-4-enine + cholesterol = cholesteryl 3-beta-D-galactoside + an N-acylsphing-4-enine [RHEA:70235]
  a beta-D-xylosyl-(1<->1')-N-acylsphing-4-enine + cholesterol = cholesteryl 3-beta-D-xyloside + an N-acylsphing-4-enine [RHEA:70239]
  beta-D-glucosyl-N-octanoylsphing-4E-enine + cholesterol = N-octanoylsphing-4-enine + cholesteryl 3-beta-D-glucoside [RHEA:70303]
  beta-D-glucosyl-(1<->1')-N-(15Z-tetracosenoyl)-sphing-4-enine + cholesterol = N-(15Z-tetracosenoyl)-sphing-4-enine + cholesteryl 3-beta-D-glucoside [RHEA:70315]
  beta-D-glucosyl-(1<->1)-N-octadecanoylsphing-4-enine + cholesterol = cholesteryl 3-beta-D-glucoside + N-octadecanoylsphing-4-enine [RHEA:70311]
  beta-D-glucosyl-N-dodecanoylsphing-4-enine + cholesterol = N-dodecanoylsphing-4-enine + cholesteryl 3-beta-D-glucoside [RHEA:70307]
  beta-D-xylosyl-(1<->1')-N-(9Z-octadecenoyl)-sphing-4-enine + cholesterol = cholesteryl 3-beta-D-xyloside + N-(9Z-octadecenoyl)-sphing-4-enine [RHEA:70251]
Member: galactosylceramidase (EC 3.2.1.46); glucosylceramidase (EC 3.2.1.45). Genes: LOC100593727 (A0A2I3GEC5)
  beta-D-glucosyl-N-(9Z-octadecenoyl)-sphing-4E-enine + cholesterol = N-(9Z-octadecenoyl)-sphing-4-enine + cholesteryl 3-beta-D-glucoside [RHEA:58324]
  1-(beta-D-galactosyl)-N-dodecanoylsphing-4-enine + cholesterol = cholesteryl 3-beta-D-galactoside + N-dodecanoylsphing-4-enine [RHEA:70255]
  a beta-D-galactosyl-(1<->1')-N-acylsphing-4-enine + H2O = D-galactose + an N-acylsphing-4-enine [RHEA:14297]
  a beta-D-galactosyl-(1<->1')-N-acylsphing-4-enine + cholesterol = cholesteryl 3-beta-D-galactoside + an N-acylsphing-4-enine [RHEA:70235]
  a beta-D-glucosyl-(1<->1')-N-acylsphing-4-enine + H2O = an N-acylsphing-4-enine + D-glucose [RHEA:13269]
  a beta-D-glucosyl-(1<->1')-N-acylsphing-4-enine + cholesterol = cholesteryl 3-beta-D-glucoside + an N-acylsphing-4-enine [RHEA:58264]
  cholesteryl 3-beta-D-glucoside + H2O = cholesterol + D-glucose [RHEA:11956]
  beta-D-glucosyl-N-dodecanoylsphing-4-enine + cholesterol = N-dodecanoylsphing-4-enine + cholesteryl 3-beta-D-glucoside [RHEA:70307]
  beta-D-xylosyl-(1<->1')-N-(9Z-octadecenoyl)-sphing-4-enine + cholesterol = cholesteryl 3-beta-D-xyloside + N-(9Z-octadecenoyl)-sphing-4-enine [RHEA:70251]
  beta-D-glucosyl-(1<->1)-N-octadecanoylsphing-4-enine + cholesterol = cholesteryl 3-beta-D-glucoside + N-octadecanoylsphing-4-enine [RHEA:70311]
  a beta-D-xylosyl-(1<->1')-N-acylsphing-4-enine + cholesterol = cholesteryl 3-beta-D-xyloside + an N-acylsphing-4-enine [RHEA:70239]
  beta-D-glucosyl-N-octanoylsphing-4E-enine + cholesterol = N-octanoylsphing-4-enine + cholesteryl 3-beta-D-glucoside [RHEA:70303]
  beta-D-glucosyl-(1<->1')-N-(15Z-tetracosenoyl)-sphing-4-enine + cholesterol = N-(15Z-tetracosenoyl)-sphing-4-enine + cholesteryl 3-beta-D-glucoside [RHEA:70315]
Member: galactosylceramidase (EC 3.2.1.46); glucosylceramidase (EC 3.2.1.45). Genes: LOC100593727 (A0A2I3GH29)
  a beta-D-galactosyl-(1<->1')-N-acylsphing-4-enine + cholesterol = cholesteryl 3-beta-D-galactoside + an N-acylsphing-4-enine [RHEA:70235]
  a beta-D-galactosyl-(1<->1')-N-acylsphing-4-enine + H2O = D-galactose + an N-acylsphing-4-enine [RHEA:14297]
  cholesteryl 3-beta-D-glucoside + H2O = cholesterol + D-glucose [RHEA:11956]
  beta-D-glucosyl-N-(9Z-octadecenoyl)-sphing-4E-enine + cholesterol = N-(9Z-octadecenoyl)-sphing-4-enine + cholesteryl 3-beta-D-glucoside [RHEA:58324]
  a beta-D-glucosyl-(1<->1')-N-acylsphing-4-enine + H2O = an N-acylsphing-4-enine + D-glucose [RHEA:13269]
  a beta-D-glucosyl-(1<->1')-N-acylsphing-4-enine + cholesterol = cholesteryl 3-beta-D-glucoside + an N-acylsphing-4-enine [RHEA:58264]
  1-(beta-D-galactosyl)-N-dodecanoylsphing-4-enine + cholesterol = cholesteryl 3-beta-D-galactoside + N-dodecanoylsphing-4-enine [RHEA:70255]
  beta-D-glucosyl-N-dodecanoylsphing-4-enine + cholesterol = N-dodecanoylsphing-4-enine + cholesteryl 3-beta-D-glucoside [RHEA:70307]
  a beta-D-xylosyl-(1<->1')-N-acylsphing-4-enine + cholesterol = cholesteryl 3-beta-D-xyloside + an N-acylsphing-4-enine [RHEA:70239]
  beta-D-glucosyl-N-octanoylsphing-4E-enine + cholesterol = N-octanoylsphing-4-enine + cholesteryl 3-beta-D-glucoside [RHEA:70303]
  beta-D-glucosyl-(1<->1')-N-(15Z-tetracosenoyl)-sphing-4-enine + cholesterol = N-(15Z-tetracosenoyl)-sphing-4-enine + cholesteryl 3-beta-D-glucoside [RHEA:70315]
  beta-D-xylosyl-(1<->1')-N-(9Z-octadecenoyl)-sphing-4-enine + cholesterol = cholesteryl 3-beta-D-xyloside + N-(9Z-octadecenoyl)-sphing-4-enine [RHEA:70251]
  beta-D-glucosyl-(1<->1)-N-octadecanoylsphing-4-enine + cholesterol = cholesteryl 3-beta-D-glucoside + N-octadecanoylsphing-4-enine [RHEA:70311]
Member: galactosylceramidase (EC 3.2.1.46); glucosylceramidase (EC 3.2.1.45). Genes: LOC100593727 (A0A2I3GE43)
  1-(beta-D-galactosyl)-N-dodecanoylsphing-4-enine + cholesterol = cholesteryl 3-beta-D-galactoside + N-dodecanoylsphing-4-enine [RHEA:70255]
  cholesteryl 3-beta-D-glucoside + H2O = cholesterol + D-glucose [RHEA:11956]
  a beta-D-glucosyl-(1<->1')-N-acylsphing-4-enine + cholesterol = cholesteryl 3-beta-D-glucoside + an N-acylsphing-4-enine [RHEA:58264]
  beta-D-glucosyl-N-(9Z-octadecenoyl)-sphing-4E-enine + cholesterol = N-(9Z-octadecenoyl)-sphing-4-enine + cholesteryl 3-beta-D-glucoside [RHEA:58324]
  a beta-D-galactosyl-(1<->1')-N-acylsphing-4-enine + H2O = D-galactose + an N-acylsphing-4-enine [RHEA:14297]
  a beta-D-glucosyl-(1<->1')-N-acylsphing-4-enine + H2O = an N-acylsphing-4-enine + D-glucose [RHEA:13269]
  a beta-D-galactosyl-(1<->1')-N-acylsphing-4-enine + cholesterol = cholesteryl 3-beta-D-galactoside + an N-acylsphing-4-enine [RHEA:70235]
  beta-D-glucosyl-N-octanoylsphing-4E-enine + cholesterol = N-octanoylsphing-4-enine + cholesteryl 3-beta-D-glucoside [RHEA:70303]
  beta-D-glucosyl-(1<->1')-N-(15Z-tetracosenoyl)-sphing-4-enine + cholesterol = N-(15Z-tetracosenoyl)-sphing-4-enine + cholesteryl 3-beta-D-glucoside [RHEA:70315]
  beta-D-xylosyl-(1<->1')-N-(9Z-octadecenoyl)-sphing-4-enine + cholesterol = cholesteryl 3-beta-D-xyloside + N-(9Z-octadecenoyl)-sphing-4-enine [RHEA:70251]
  a beta-D-xylosyl-(1<->1')-N-acylsphing-4-enine + cholesterol = cholesteryl 3-beta-D-xyloside + an N-acylsphing-4-enine [RHEA:70239]
  beta-D-glucosyl-N-dodecanoylsphing-4-enine + cholesterol = N-dodecanoylsphing-4-enine + cholesteryl 3-beta-D-glucoside [RHEA:70307]
  beta-D-glucosyl-(1<->1)-N-octadecanoylsphing-4-enine + cholesterol = cholesteryl 3-beta-D-glucoside + N-octadecanoylsphing-4-enine [RHEA:70311]
Member: glucosylceramidase (EC 3.2.1.45); galactosylceramidase (EC 3.2.1.46). Genes: GBA1 (G1RMZ7)
  1-(beta-D-galactosyl)-N-dodecanoylsphing-4-enine + cholesterol = cholesteryl 3-beta-D-galactoside + N-dodecanoylsphing-4-enine [RHEA:70255]
  a beta-D-galactosyl-(1<->1')-N-acylsphing-4-enine + cholesterol = cholesteryl 3-beta-D-galactoside + an N-acylsphing-4-enine [RHEA:70235]
  a beta-D-glucosyl-(1<->1')-N-acylsphing-4-enine + H2O = an N-acylsphing-4-enine + D-glucose [RHEA:13269]
  beta-D-glucosyl-N-(9Z-octadecenoyl)-sphing-4E-enine + cholesterol = N-(9Z-octadecenoyl)-sphing-4-enine + cholesteryl 3-beta-D-glucoside [RHEA:58324]
  a beta-D-glucosyl-(1<->1')-N-acylsphing-4-enine + cholesterol = cholesteryl 3-beta-D-glucoside + an N-acylsphing-4-enine [RHEA:58264]
  a beta-D-galactosyl-(1<->1')-N-acylsphing-4-enine + H2O = D-galactose + an N-acylsphing-4-enine [RHEA:14297]
  cholesteryl 3-beta-D-glucoside + H2O = cholesterol + D-glucose [RHEA:11956]
  beta-D-xylosyl-(1<->1')-N-(9Z-octadecenoyl)-sphing-4-enine + cholesterol = cholesteryl 3-beta-D-xyloside + N-(9Z-octadecenoyl)-sphing-4-enine [RHEA:70251]
  beta-D-glucosyl-N-octanoylsphing-4E-enine + cholesterol = N-octanoylsphing-4-enine + cholesteryl 3-beta-D-glucoside [RHEA:70303]
  beta-D-glucosyl-(1<->1')-N-(15Z-tetracosenoyl)-sphing-4-enine + cholesterol = N-(15Z-tetracosenoyl)-sphing-4-enine + cholesteryl 3-beta-D-glucoside [RHEA:70315]
  beta-D-glucosyl-(1<->1)-N-octadecanoylsphing-4-enine + cholesterol = cholesteryl 3-beta-D-glucoside + N-octadecanoylsphing-4-enine [RHEA:70311]
  a beta-D-xylosyl-(1<->1')-N-acylsphing-4-enine + cholesterol = cholesteryl 3-beta-D-xyloside + an N-acylsphing-4-enine [RHEA:70239]
  beta-D-glucosyl-N-dodecanoylsphing-4-enine + cholesterol = N-dodecanoylsphing-4-enine + cholesteryl 3-beta-D-glucoside [RHEA:70307]
Other members. Genes: STAR (G1RNP1)
